Transport, extracellular in Terrimonas ferruginea DSM 30193
Subsystem of EMBL GEMs Terrimonas ferruginea DSM 30193, a genome-scale metabolic model of Terrimonas ferruginea DSM 30193. It holds 38 reactions and 16 genes.
The model file names no subsystems; reactions are grouped by the subsystem or pathway that their identifiers have in BiGG, VMH, KEGG or MetaCyc, so a group may be only a fragment of its pathway.

reaction | equation | compartment | EC | gene rule | PMID
ABUTt2r: 4 aminobutyrate reversible transport in via proton symport | 4-Aminobutanoate [extracellular space] + H+ [extracellular space] <=> 4-Aminobutanoate [cytosol] + H+ [cytosol] | several | - | - | -
ACALDt: Acetaldehyde reversible transport | Acetaldehyde [extracellular space] <=> Acetaldehyde [cytosol] | several | - | none (spontaneous) | -
AKGt2r: 2 oxoglutarate reversible transport via symport | 2-Oxoglutarate [extracellular space] + H+ [extracellular space] <=> 2-Oxoglutarate [cytosol] + H+ [cytosol] | several | - | WP_028788281.1 | -
ARGt2r: L arganine reversible transport via proton symport | L-Arginine [extracellular space] + H+ [extracellular space] => L-Arginine [cytosol] + H+ [cytosol] | several | - | WP_028788452.1 | -
BZt: Benzoate transport (diffusion) | Benzoate [extracellular space] <=> Benzoate [cytosol] | several | - | none (spontaneous) | -
CO2t: CO2 transporter via diffusion | CO2 [extracellular space] <=> CO2 [cytosol] | several | - | none (spontaneous) | -
DADNt2: Deoxyadenosine transport in via proton symport | Deoxyadenosine [extracellular space] + H+ [extracellular space] => Deoxyadenosine [cytosol] + H+ [cytosol] | several | - | WP_028786780.1 | -
DCYTt2: Deoxycytidine transport in via proton symport | Deoxycytidine [extracellular space] + H+ [extracellular space] => Deoxycytidine [cytosol] + H+ [cytosol] | several | - | WP_028786780.1 | -
DGSNt2: Deoxyguanosine transport in via proton symport | Deoxyguanosine [extracellular space] + H+ [extracellular space] => Deoxyguanosine [cytosol] + H+ [cytosol] | several | - | WP_028786780.1 | -
DINSt2: Deoxyinosine transport in via proton symport | Deoxyinosine [extracellular space] + H+ [extracellular space] => Deoxyinosine [cytosol] + H+ [cytosol] | several | - | WP_028786780.1 | -
DURIt2: Deoxyuridine transport in via proton symport | Deoxyuridine [extracellular space] + H+ [extracellular space] => Deoxyuridine [cytosol] + H+ [cytosol] | several | - | WP_028786780.1 | -
ETHAt: Ethanolamine transport via diffusion  extracellular | Ethanolamine [extracellular space] <=> Ethanolamine [cytosol] | several | - | - | -
FORt: Formate transport via diffusion | Formate [extracellular space] <=> Formate [cytosol] | several | - | - | -
FUCt: L-fucose transport via proton symport | L-Fucose [extracellular space] + H+ [extracellular space] <=> L-Fucose [cytosol] + H+ [cytosol] | several | - | WP_028788644.1 | -
GLCt2: D-glucose transport in via proton symport | D-Glucose [extracellular space] + H+ [extracellular space] => D-Glucose [cytosol] + H+ [cytosol] | several | - | WP_051268076.1 | -
GLYALDt: Glyceraldehyde facilitated diffusion | D-Glyceraldehyde [extracellular space] <=> D-Glyceraldehyde [cytosol] | several | - | WP_028788126.1 | -
GLYCt: Glycerol transport via channel | Glycerol [cytosol] <=> Glycerol [extracellular space] | several | - | WP_028788126.1 | -
GSNt2: Guanosine transport in via proton symport | Guanosine [extracellular space] + H+ [extracellular space] => Guanosine [cytosol] + H+ [cytosol] | several | - | WP_028786780.1 | -
GTHRDt2: Glutathione transport | Reduced glutathione [extracellular space] => Reduced glutathione [cytosol] | several | - | - | -
H2Ot: H2O transport via diffusion | H2O [extracellular space] <=> H2O [cytosol] | several | - | none (spontaneous) | -
H2St | Hydrogen sulfide [extracellular space] <=> Hydrogen sulfide [cytosol] | several | - | none (spontaneous) | -
Kt2r: Potassium reversible transport  via proton symport | H+ [extracellular space] + Potassium [extracellular space] => H+ [cytosol] + Potassium [cytosol] | several | - | WP_028786187.1 | -
LCTSt: Lactose transport via proton symport | H+ [extracellular space] + Lactose [extracellular space] <=> H+ [cytosol] + Lactose [cytosol] | several | - | - | -
NACt: Nicotinic acid transport | Nicotinate [extracellular space] => Nicotinate [cytosol] | several | - | - | -
NAt3_1: Sodium proton antiporter  HNA is 11 | Sodium [cytosol] + H+ [extracellular space] => H+ [cytosol] + Sodium [extracellular space] | several | - | WP_028786662.1 or WP_028787005.1 or WP_028789338.1 | -
NH4t: Ammonia reversible transport | Ammonium [extracellular space] <=> Ammonium [cytosol] | several | - | WP_028787145.1 (can also be spontaneous) | -
O2t: O2 transport  diffusion | O2 [extracellular space] <=> O2 [cytosol] | several | - | none (spontaneous) | -
PIt2r: Phosphate reversible transport via symport | H+ [extracellular space] + Phosphate [extracellular space] <=> H+ [cytosol] + Phosphate [cytosol] | several | - | WP_028786512.1 | -
PNTOt4: Pantothenate sodium symporter | Sodium [extracellular space] + (R)-Pantothenate [extracellular space] <=> Sodium [cytosol] + (R)-Pantothenate [cytosol] | several | - | WP_028788619.1 | -
PROt2r: L proline reversible transport via proton symport | H+ [extracellular space] + L-Proline [extracellular space] <=> H+ [cytosol] + L-Proline [cytosol] | several | - | WP_028788619.1 | -
PTRCORNt7: Putrescine/ornithine antiporter | Ornithine [cytosol] + Putrescine [extracellular space] <=> Putrescine [cytosol] + Ornithine [extracellular space] | several | - | WP_028786894.1 | -
PYDXNtr: Pyridoxine transport via diffusion | Pyridoxine [extracellular space] <=> Pyridoxine [cytosol] | several | - | - | -
SPMDt3: Spermidine transport out via proton antiport | Spermidine [cytosol] + H+ [extracellular space] => H+ [cytosol] + Spermidine [extracellular space] | several | - | WP_038009282.1 | -
SUCCt2r: Succinate transport via proton symport | H+ [extracellular space] + Succinate [extracellular space] <=> H+ [cytosol] + Succinate [cytosol] | several | - | WP_028787393.1 | -
THMt2: Thiamine transport in via proton symport | H+ [extracellular space] + Thiamin [extracellular space] => H+ [cytosol] + Thiamin [cytosol] | several | - | - | -
UREAt: Urea transport via facilitate diffusion | Urea [extracellular space] <=> Urea [cytosol] | several | - | WP_028788126.1 | -
URIt2: Uridine transport in via proton symport | H+ [extracellular space] + Uridine [extracellular space] => H+ [cytosol] + Uridine [cytosol] | several | - | WP_028786780.1 | -
XTSNt2: Xanthosine transport in via proton symport | H+ [extracellular space] + Xanthosine [extracellular space] <=> H+ [cytosol] + Xanthosine [cytosol] | several | - | WP_028786780.1 | -